RNA degradation - Pectobacterium quasiaquaticum
KEGG pathway pqu03018
Organism: Pectobacterium quasiaquaticum (Prokaryotes > Bacteria > Enterobacteria > Pectobacterium)
Derived from the reference map by orthology, which does not show that the pathway is active here.
Class: Genetic Information Processing > Folding, sorting and degradation

[Genes]
* rppH (IG609_015585): RNA pyrophosphohydrolase [K08311; EC 3.6.1.-]
* rne (IG609_012245): ribonuclease E [K08300; EC 3.1.26.12]
* rhlB (IG609_018995): ATP-dependent RNA helicase RhlB [K03732; EC 5.6.2.7]
* eno (IG609_003915): phosphopyruvate hydratase [K01689; EC 4.2.1.11]
* pnp (IG609_003065): polyribonucleotide nucleotidyltransferase [K00962; EC 2.7.7.8]
* rhlE (IG609_012670): ATP-dependent RNA helicase RhlE [K11927; EC 5.6.2.7]
* rnr (IG609_003645): ribonuclease R [K12573; EC 3.1.13.1]
* IG609_003080: DEAD/DEAH family ATP-dependent RNA helicase [K05592; EC 5.6.2.7]
* recQ (IG609_018785): ATP-dependent DNA helicase RecQ [K03654; EC 5.6.2.4]
* rho (IG609_018985): transcription termination factor Rho [K03628]
* pfkA (IG609_000595): 6-phosphofructokinase [K00850; EC 2.7.1.11]
* IG609_009670: 6-phosphofructokinase [K00850; EC 2.7.1.11]
* dnaK (IG609_017250): molecular chaperone DnaK [K04043]
* groL (IG609_002550): chaperonin GroEL [K04077; EC 5.6.1.7]
* hfq (IG609_017565): RNA chaperone Hfq [K03666]
* ppk1 (IG609_005965): polyphosphate kinase 1 [K00937; EC 2.7.4.1]
* pcnB (IG609_005135): polynucleotide adenylyltransferase PcnB [K00970; EC 2.7.7.19]
